Regulon: KAN2 targets
Species: Arabidopsis thaliana
Database: PlantRegMap
Transcription factor gene: AT1G32240
Family: G2-like
Product: Homeodomain-like superfamily protein
Method: promoter scan with the factor's binding motif, no further support

Genes with the motif in their promoter (222):
AT3G44240, AT2G25370, AT3G45210, UMAMIT45, AT1G29570, AT1G31300, AT5G01542, AT1G55700, AT5G54420, AT2G04305, AUG1, AT3G49744, AT5G18037, AT1G34041, AT1G14220, PAP5, AT5G18040, AT3G48710, MET1, AT1G15120, AT4G29970, AT1G51610, CZF1, PKS1, SBPASE,
NDPK1, UK/UPRT1, PRA1.B4, AT1G03070, SIZ1, AT4G15810, AT1G62301, AT1G54880, CXIP4, AT3G49930, AT5G03490, FRO2, AT3G10210, PIP2;4, RPP4, FKBP13, AT5G24890, TH1, AT3G50160, PAP25, GRP2B, CHX12, SWEETIE, AT5G25000, RABG3c,
CAT6, AT5G17340, AT5G50090, AT1G55800, MSH2, AT2G44820, AT1G22230, AT5G15740, AT1G44020, AT1G66110, MIR778, AT2G42980, AT1G52460, RLP50, AT3G27331, AT1G34070, AR401, AT1G03440, AT3G51650, AT3G27025, AT2G15690, ATM1, PAP6, AT5G20390, UBP19,
AT3G47800, SVL4, AT1G67820, AT4G22980, AT5G09570, AT1G52470, sks14, AT2G28920, AT5G20400, AT2G44280, AT1G17147, AT3G04210, AT5G48360, CYP96A10, AT1G32360, PPC3, AT4G34170, AT3G07250, AT5G46140, AT5G56050, PAH1, ZIM, AT4G00420, AT5G41605, AT1G47350,
AT5G21020, AT5G56570, PYM, AT5G38396, AT1G25550, AT4G13180, AT5G52690, AT5G03480, AT3G23170, AT3G55795, MIR169f, AT5G10020, AT5G35698, AT2G42350, AT1G52750, AT5G41120, AT4G15820, EMB2804, AT1G64470, AT2G41342, AT3G27980, mMDH2, AT4G03930, AT1G66553, AT1G07940,
AT2G13960, HMA2, AT4G08360, SCRL3, PDIL1-2, TRM34, AT5G38180, NUDT24, AT5G07770, PIRL6, AT5G11940, COBL11, AT4G36750, PRXCB, ATB' GAMMA, AT1G56380, AT4G12670, AT4G08878, AT2G46620, AT3G09890, AT3G62110, AT3G28260, IMD3, AT2G30530, AT1G12660,
AT3G33187, AT2G20562, AT2G34810, AT1G01310, AT3G03370, AT3G03290, AT3G05350, AT5G50070, AMY1, AT1G12672, AT4G21950, AT5G65600, BLH3, AT1G56660, AT3G15630, XID, AT1G57720, MYB3R-5, AT5G46810, RTFL12, GONST3, PLA2-BETA, AT2G38600, UBQ7, AT1G16445,
AT3G13820, AT2G17410, DEG7, AT1G70640, AT2G16595, AT5G48775, UGT76D1, NAC061, AT1G70944, AT4G17440, ARF17, YKT61, AT2G33250, AT5G50270, AT5G20030, AT4G03450, AT3G11591, AT3G10195, AT4G17430, AT3G04760, AT1G28135, AT3G10200, LOS4, ADA2B, GATL6,
BOU, AT1G52342, AT5G28300, AT5G28885, LBD14, AT5G58412, AT3G53840, PUP4, AT2G40500, AT1G44030, TBL11, AT3G51644, ATSYTF, PFK7, AT2G30890, AT1G63750, AHA10, RKP, RR22, AT1G12290, FAD6, ZAT7
